# Phosphonate and phosphinate metabolism - Virgibacillus necropolis
KEGG pathway vne00440
Organism: Virgibacillus necropolis (Prokaryotes > Bacteria > Bacilli > Virgibacillus)
Projected from a reference pathway through KEGG orthologs, so not all of it need apply to this organism.
Class: Metabolism > Metabolism of other amino acids

Reactions
* Methylphosphonate => alpha-D-Ribose 1-methylphosphonate 5-triphosphate. ATP + Methylphosphonate <=> alpha-D-Ribose 1-methylphosphonate 5-triphosphate + Adenine (R10185, EC 2.7.8.37). Catalysed by alpha-D-ribose 1-methylphosphonate 5-triphosphate synthase subunit PhnL: phnL (CFK40_19475); alpha-D-ribose 1-methylphosphonate 5-triphosphate synthase subunit PhnI: CFK40_19495; alpha-D-ribose 1-methylphosphonate 5-triphosphate synthase subunit PhnH: phnH (CFK40_19500); alpha-D-ribose 1-methylphosphonate 5-triphosphate synthase subunit PhnG: phnG (CFK40_19505).
* alpha-D-Ribose 1-methylphosphonate 5-triphosphate => alpha-D-Ribose 1-methylphosphonate 5-phosphate. alpha-D-Ribose 1-methylphosphonate 5-triphosphate + H2O <=> alpha-D-Ribose 1-methylphosphonate 5-phosphate + Diphosphate (R10186, EC 3.6.1.63). Catalysed by alpha-D-ribose 1-methylphosphonate 5-triphosphate diphosphatase: CFK40_19480.
* alpha-D-Ribose 1-methylphosphonate 5-phosphate => Methane + alpha-D-Ribose 1,2-cyclic phosphate 5-phosphate. alpha-D-Ribose 1-methylphosphonate 5-phosphate + S-Adenosyl-L-methionine + Reduced acceptor <=> alpha-D-Ribose 1,2-cyclic phosphate 5-phosphate + Methane + L-Methionine + 5'-Deoxyadenosine + Acceptor (R10204, EC 4.7.1.1). Catalysed by alpha-D-ribose 1-methylphosphonate 5-phosphate C-P lyase: CFK40_19490.
* alpha-D-Ribose 1,2-cyclic phosphate 5-phosphate => D-Ribose 2,5-bisphosphate. alpha-D-Ribose 1,2-cyclic phosphate 5-phosphate + H2O <=> D-Ribose 2,5-bisphosphate (R10972, EC 3.1.4.57). Catalysed by phosphoribosyl 1,2-cyclic phosphate 1,2-diphosphodiesterase: CFK40_19470.
* D-Ribose 2,5-bisphosphate => D-Ribose 5-phosphate. D-Ribose 2,5-bisphosphate + H2O <=> D-Ribose 5-phosphate + Orthophosphate (R10973, EC 3.1.4.57). Catalysed by phosphoribosyl 1,2-cyclic phosphate 1,2-diphosphodiesterase: CFK40_19470.
